S-adenosyl-L-methionine biosynthesis in Periweissella fabalis

Class: Amino-acid biosynthesis. Proteins placed by automatic annotation (unreviewed entries).

Sub-pathway: S-adenosyl-L-methionine from L-methionine
Step 1 of 1: methionine adenosyltransferase (EC 2.5.1.6). Genes: metK (HF964_07195, A0A7X6N3D6)
  L-methionine + ATP + H2O = S-adenosyl-L-methionine + phosphate + diphosphate [RHEA:21080]
